Pentose phosphate pathway in Enterococcus gallinarum ERR2221324
Subsystem of AGORA2 Enterococcus gallinarum ERR2221324, a genome-scale metabolic model of Enterococcus gallinarum ERR2221324, version 2.01. It holds 27 reactions and 25 genes.

1. Deoxyribokinase, EC 2.7.1.15
   ATP + 2-deoxy-D-ribose -> 2-deoxy-D-ribose 5-phosphate(2-) + ADP + H+  (cytosol)
   Genes: ERR2221324.contigs.RAST.CDS.3276

2. 2-Deoxy-D-ribose-5-phosphate acetaldehyde-lyase, EC 4.1.2.4
   2-deoxy-D-ribose 5-phosphate(2-) <-> Acetaldehyde + Glyceraldehyde 3-phosphate  (cytosol)
   Genes: ERR2221324.contigs.RAST.CDS.1863 or ERR2221324.contigs.RAST.CDS.1806 or ERR2221324.contigs.RAST.CDS.431

3. Transketolase, EC 2.2.1.1
   alpha-D-Ribose 5-phosphate + D-xylulose 5-phosphate(2-) <-> Glyceraldehyde 3-phosphate + Sedoheptulose 7-phosphate  (cytosol)
   Genes: ERR2221324.contigs.RAST.CDS.2329

4. Transketolase, EC 2.2.1.1
   D-Erythrose 4-phosphate + D-xylulose 5-phosphate(2-) <-> D-Fructose 6-phosphate + Glyceraldehyde 3-phosphate  (cytosol)
   Genes: ERR2221324.contigs.RAST.CDS.2329

5. ATPSedoheptulose 7-phosphate 1-phosphotransferase, EC 2.7.1.11
   ATP + Sedoheptulose 7-phosphate -> ADP + H+ + Sedoheptulose 1,7-bisphosphate  (cytosol)
   Genes: ERR2221324.contigs.RAST.CDS.1023

6. Sedoheptulose 1,7-bisphosphate D-glyceraldehyde-3-phosphate-lyase, EC 4.1.2.13
   Sedoheptulose 1,7-bisphosphate <-> Dihydroxyacetone phosphate + D-Erythrose 4-phosphate  (cytosol)
   Genes: ERR2221324.contigs.RAST.CDS.1827 or ERR2221324.contigs.RAST.CDS.3370 or ERR2221324.contigs.RAST.CDS.109 or ERR2221324.contigs.RAST.CDS.1748

7. 2-Deoxy-D-Ribose 1-Phosphate 1, 5-Phosphomutase Ec:5.4.2.7
   2-Deoxy-D-ribose 1-phosphate <-> 2-deoxy-D-ribose 5-phosphate(2-)  (cytosol)
   Genes: ERR2221324.contigs.RAST.CDS.1869

8. beta-D-Glucose-6-phosphateNADP+ 1-oxoreductase, EC 1.1.1.49
   beta-D-glucose 6-phosphate + NADP+ <-> 6-phospho-D-glucono-1,5-lactone + H+ + NADPH  (cytosol)
   Genes: ERR2221324.contigs.RAST.CDS.360

9. 6-Phosphogluconolactonase, EC 3.1.1.31
   6-phospho-D-glucono-1,5-lactone + H2O -> 6-Phospho-D-gluconate + H+  (cytosol)
   Genes: ERR2221324.contigs.RAST.CDS.534

10. 6-phosphogluconate dehydratase, EC 4.2.1.12
   6-Phospho-D-gluconate -> 2-Dehydro-3-deoxy-D-gluconate 6-phosphate + H2O  (cytosol)

11. 2-dehydro-3-deoxy-phosphogluconate aldolase, EC 4.1.2.14
   2-Dehydro-3-deoxy-D-gluconate 6-phosphate -> Glyceraldehyde 3-phosphate + Pyruvate  (cytosol)

12. Phosphogluconate Dehydrogenase, EC 1.1.1.351, 1.1.1.44
   6-Phospho-D-gluconate + NADP+ -> CO2 + NADPH + D-ribulose 5-phosphate(2-)  (cytosol)
   Genes: ERR2221324.contigs.RAST.CDS.1027 or ERR2221324.contigs.RAST.CDS.3299

13. Ribulose 5-Phosphate 3-Epimerase, EC 5.1.3.1
   D-ribulose 5-phosphate(2-) <-> D-xylulose 5-phosphate(2-)  (cytosol)
   Genes: ERR2221324.contigs.RAST.CDS.1616

14. D-Xylulose 5-phosphate D-glyceraldehyde-3-phosphate-lyase, EC 4.1.2.22
   phosphate + D-xylulose 5-phosphate(2-) -> Acetyl phosphate + Glyceraldehyde 3-phosphate + H2O  (cytosol)
   Genes: ERR2221324.contigs.RAST.CDS.2039

15. Ribose-5-Phosphate Isomerase, EC 5.3.1.6
   alpha-D-Ribose 5-phosphate <-> D-ribulose 5-phosphate(2-)  (cytosol)
   Genes: ERR2221324.contigs.RAST.CDS.1876

16. phosphogluconate dehydrogenase, NAD-dependent
   6-Phospho-D-gluconate + NAD+ -> CO2 + NADH + D-ribulose 5-phosphate(2-)  (cytosol)
   Genes: ERR2221324.contigs.RAST.CDS.1027 or ERR2221324.contigs.RAST.CDS.3299

17. glucose 6-phosphate dehydrogenase
   D-Glucose 6-phosphate + NADP+ -> 6-phospho-D-glucono-1,5-lactone + H+ + NADPH  (cytosol)
   Genes: ERR2221324.contigs.RAST.CDS.360

18. Glucose dehydrogenase (ubiquinone-8 as acceptor)
   D-glucose [extracellular space] + H2O [extracellular space] + Ubiquinone-8 [cytosol] -> D-gluconate [extracellular space] + H+ [extracellular space] + Ubiquinol-8 [cytosol]

19. gluconokinase, EC 2.7.1.12
   ATP + D-gluconate -> 6-Phospho-D-gluconate + ADP + H+  (cytosol)
   Genes: ERR2221324.contigs.RAST.CDS.1146 or ERR2221324.contigs.RAST.CDS.1555

20. beta-D-Glucose:NAD+ 1-oxoreductase, EC 1.1.1.47
   beta D-glucose + NAD+ <-> Gluconolactone + H+ + NADH  (cytosol)
   Genes: ERR2221324.contigs.RAST.CDS.866

21. beta-D-Glucose:NADP+ 1-oxoreductase, EC 1.1.1.47
   beta D-glucose + NADP+ <-> Gluconolactone + H+ + NADPH  (cytosol)
   Genes: ERR2221324.contigs.RAST.CDS.866

22. Phosphopentomutase, EC 5.4.2.-, 5.4.2.2, 5.4.2.7
   alpha-D-Ribose 1-phosphate <-> alpha-D-Ribose 5-phosphate  (cytosol)
   Genes: ERR2221324.contigs.RAST.CDS.1869

23. Phosphoribosylpyrophosphate Synthetase, EC 2.7.6.1
   ATP + alpha-D-Ribose 5-phosphate <-> AMP + H+ + 5-Phospho-alpha-D-ribose 1-diphosphate  (cytosol)
   Genes: ERR2221324.contigs.RAST.CDS.1639 or ERR2221324.contigs.RAST.CDS.456

24. Ribokinase, EC 2.7.1.15
   ATP + D-ribose -> ADP + H+ + alpha-D-Ribose 5-phosphate  (cytosol)
   Genes: ERR2221324.contigs.RAST.CDS.3276

25. D-Ribulokinase, EC 2.7.1.47
   ATP + D-ribulose -> ADP + H+ + D-ribulose 5-phosphate(2-)  (cytosol)
   Genes: ERR2221324.contigs.RAST.CDS.2036

26. L-ribulokinase (L-ribulose), EC 2.7.1.16
   ATP + L-Ribulose -> ADP + H+ + L-Ribulose 5-phosphate  (cytosol)
   Genes: ERR2221324.contigs.RAST.CDS.2036

27. Xylulokinase, EC 2.7.1.17
   ATP + D-xylulose -> ADP + H+ + D-xylulose 5-phosphate(2-)  (cytosol)
   Genes: ERR2221324.contigs.RAST.CDS.3283

Genes: ERR2221324.contigs.RAST.CDS.3276, ERR2221324.contigs.RAST.CDS.1863, ERR2221324.contigs.RAST.CDS.1806, ERR2221324.contigs.RAST.CDS.431, ERR2221324.contigs.RAST.CDS.1827, ERR2221324.contigs.RAST.CDS.3370, ERR2221324.contigs.RAST.CDS.109, ERR2221324.contigs.RAST.CDS.1748, ERR2221324.contigs.RAST.CDS.360, ERR2221324.contigs.RAST.CDS.1027, ERR2221324.contigs.RAST.CDS.3299, ERR2221324.contigs.RAST.CDS.1146, ERR2221324.contigs.RAST.CDS.1555, ERR2221324.contigs.RAST.CDS.866, ERR2221324.contigs.RAST.CDS.1023, ERR2221324.contigs.RAST.CDS.534, ERR2221324.contigs.RAST.CDS.1869, ERR2221324.contigs.RAST.CDS.1639, ERR2221324.contigs.RAST.CDS.456, ERR2221324.contigs.RAST.CDS.2036, ERR2221324.contigs.RAST.CDS.1616, ERR2221324.contigs.RAST.CDS.1876, ERR2221324.contigs.RAST.CDS.2329, ERR2221324.contigs.RAST.CDS.2039, ERR2221324.contigs.RAST.CDS.3283